Transport in Mogibacterium diversum
Subsystem of 114527.3 (emmamglass/ProbioticsAndWomensHealth), a genome-scale metabolic model of Mogibacterium diversum. It holds 44 reactions.
The model file names no subsystems; reactions are grouped by the subsystem or pathway that their identifiers have in BiGG, VMH, KEGG or MetaCyc, so a group may be only a fragment of its pathway.

reaction | equation | compartment | EC | gene rule | PMID
Phosphate Transport In/Out Via Three Na+ Symporter | Phosphate [extracellular] + 3 Na+ [extracellular] ⇌ 3 Na+ [cytosol] + Phosphate [cytosol] | several | 2.A.58.-.- | - | -
Folate Transport (Plasma Membrane) | Folate [extracellular] ⇌ Folate [cytosol] | several | - | - | -
Cotransport of L-methionine and H+ | 2 L-Methionine [extracellular] + 2 H+ [extracellular] ⇌ 2 L-Methionine [cytosol] + 2 H+ [cytosol] | several | - | - | -
nitrate transport in via proton symport | H+ [extracellular] + Nitrate [extracellular] ⇌ H+ [cytosol] + Nitrate [cytosol] | several | - | - | -
Fructose transport via PEP:Pyr PTS (f6p generating) | D-Fructose [extracellular] + Phosphoenolpyruvate [cytosol] → Pyruvate [cytosol] + D-fructose-6-phosphate [cytosol] | several | - | - | -
Oxaloacetate Decarboxylase (na pump) | Oxaloacetate [extracellular] + H+ [extracellular] + 2 Na+ [extracellular] ⇌ CO2 [cytosol] + Pyruvate [cytosol] + 2 Na+ [cytosol] | several | - | - | -
Vitamin B6 Transport (Plasma Membrane) | Pyridoxol [extracellular] ⇌ Pyridoxol [cytosol] | several | - | - | -
nitrite Reductase (Menaquinole-8, periplasm) | 3 Menaquinol 8 [extracellular] + H+ [extracellular] + Nitrite [extracellular] → 3 Menaquinone 8 [cytosol] + 2 H2O [cytosol] + NH3 [cytosol] | several | - | - | -
Trithionate Reductase | Trithionate [extracellular] + Menaquinol 8 [extracellular] ⇌ Sulfite [cytosol] + H2S2O3 [cytosol] + Menaquinone 8 [cytosol] | several | - | - | -
Abc-Type Manganese Permease Complex | Mn2+ [extracellular] + H2O [extracellular] + ATP [cytosol] ⇌ Mn2+ [cytosol] + ADP [cytosol] + Phosphate [cytosol] + H+ [cytosol] | several | 3.6.3.35, 3.A.1.15.-, 7.2.2.c | - | -
D-Glucose 6-phosphate transport via proton symport | D-glucose-6-phosphate [extracellular] + H+ [extracellular] ⇌ H+ [cytosol] + D-glucose-6-phosphate [cytosol] | several | - | - | -
Glucose-6-phosphate transport via phosphate antiport | D-glucose-6-phosphate [extracellular] + 2 Phosphate [extracellular] ⇌ 2 Phosphate [cytosol] + D-glucose-6-phosphate [cytosol] | several | - | - | -
Thiamine Transport Via Abc System | Thiamin [extracellular] + H2O [extracellular] + ATP [cytosol] → ADP [cytosol] + Phosphate [cytosol] + H+ [cytosol] + Thiamin [cytosol] | several | 7.6.2.p | - | -
ATP phosphohydrolase (polar-amino-acid-importing) | H2O [extracellular] + ATP [cytosol] + L-Tyrosine [extracellular] → ADP [cytosol] + Phosphate [cytosol] + H+ [cytosol] + L-Tyrosine [cytosol] | several | 3.6.3.21 | - | -
adenosine transport via diffusion (extracellular to periplasm) | Adenosine [extracellular] ⇌ Adenosine [cytosol] | several | - | - | -
Light_rxn_1 | 2 NADPH [cytosol] + O2 [cytosol] + 14 H+ [cytosol] → 2 H2O [extracellular] + 2 NADP [cytosol] + 12 H+ [extracellular] | several | - | - | -
Chloride/Proton Antiport | 2 Cl- [extracellular] + H+ [extracellular] ⇌ H+ [cytosol] + 2 Cl- [cytosol] | several | - | - | -
Cotransport of L-leucine and H+ | 2 L-Leucine [extracellular] + 2 H+ [extracellular] ⇌ 2 L-Leucine [cytosol] + 2 H+ [cytosol] | several | - | - | -
Pantothenate sodium symporter (periplasm) | PAN [extracellular] + Na+ [extracellular] ⇌ PAN [cytosol] + Na+ [cytosol] | several | - | - | -
calcium efflux  via ABC system | Ca2+ [extracellular] + H2O [extracellular] + ATP [cytosol] ⇌ ADP [cytosol] + Phosphate [cytosol] + Ca2+ [cytosol] + H+ [cytosol] | several | 3.6.3.-, 3.6.3.8, 7.2.2.h | - | -
deoxycytidine transport via diffusion (extracellular to periplasm) | Deoxycytidine [extracellular] ⇌ Deoxycytidine [cytosol] | several | - | - | -
L-Valine Transport In Via Sodium Symport | L-Valine [extracellular] + Na+ [extracellular] ⇌ L-Valine [cytosol] + Na+ [cytosol] | several | - | - | -
L-threonine  via sodium symport (periplasm) | L-Threonine [extracellular] + Na+ [extracellular] ⇌ L-Threonine [cytosol] + Na+ [cytosol] | several | - | - | -
Cotransport of L-histidine and H+ | 2 H+ [extracellular] + 2 L-Histidine [extracellular] ⇌ 2 L-Histidine [cytosol] + 2 H+ [cytosol] | several | - | - | -
Riboflavin reversible mitochondrial transport | Riboflavin [extracellular] ⇌ Riboflavin [cytosol] | several | - | - | -
Nonpolar-Amino-Acid-Transporting Atpase | L-Tryptophan [extracellular] + H2O [extracellular] + ATP [cytosol] → ADP [cytosol] + Phosphate [cytosol] + L-Tryptophan [cytosol] + H+ [cytosol] | several | 3.6.3.22 | - | -
Rxnbwi-115367.Ce | Co2+ [extracellular] + H2O [extracellular] + ATP [cytosol] ⇌ ADP [cytosol] + Phosphate [cytosol] + H+ [cytosol] + Co2+ [cytosol] | several | - | - | -
Nonpolar-Amino-Acid-Transporting Atpase | L-Valine [extracellular] + H2O [extracellular] + ATP [cytosol] → ADP [cytosol] + Phosphate [cytosol] + H+ [cytosol] + L-Valine [cytosol] | several | 3.6.3.22 | - | -
Cotransport of L-phenylalanine and H+ | 2 L-Phenylalanine [extracellular] + 2 H+ [extracellular] ⇌ 2 L-Phenylalanine [cytosol] + 2 H+ [cytosol] | several | - | - | -
magnesium transport in/out via permease (no H+) | Mg [extracellular] ⇌ Mg [cytosol] | several | 1.A.35.-.- | - | -
TRANS-RXN-227.cm | Citrulline [extracellular] ⇌ Citrulline [cytosol] | several | - | - | -
Biotin ABC transporter | BIOT [extracellular] + H2O [extracellular] + ATP [cytosol] → ADP [cytosol] + Phosphate [cytosol] + H+ [cytosol] + BIOT [cytosol] | several | - | - | -
Nonpolar-Amino-Acid-Transporting Atpase | L-Proline [extracellular] + H2O [extracellular] + ATP [cytosol] → ADP [cytosol] + Phosphate [cytosol] + H+ [cytosol] + L-Proline [cytosol] | several | 3.6.3.22 | - | -
Cotransport of L-cysteine and H+ | 2 H+ [extracellular] + 2 L-Cysteine [extracellular] ⇌ 2 H+ [cytosol] + 2 L-Cysteine [cytosol] | several | - | - | -
Nicotinamide Transport | Nicotinamide [extracellular] ⇌ Nicotinamide [cytosol] | several | - | - | -
Trans-Rxnbwi-115637.Ce.Maizeexp.Asn_Asn | H+ [extracellular] + L-Asparagine [extracellular] ⇌ H+ [cytosol] + L-Asparagine [cytosol] | several | - | - | -
Nonpolar-Amino-Acid-Transporting Atpase | L-Isoleucine [extracellular] + H2O [extracellular] + ATP [cytosol] → ADP [cytosol] + Phosphate [cytosol] + H+ [cytosol] + L-Isoleucine [cytosol] | several | 3.6.3.22 | - | -
aspartate-glutamate peroxisomal shuttle | L-Glutamate [extracellular] + L-Aspartate [extracellular] ⇌ L-Glutamate [cytosol] + L-Aspartate [cytosol] | several | - | - | -
sodium independent glutamine/arginine exchange | L-Arginine [extracellular] + L-Glutamine [extracellular] ⇌ L-Arginine [cytosol] + L-Glutamine [cytosol] | several | - | - | -
Cotransport of L-serine and H+ | 2 L-Serine [extracellular] + 2 H+ [extracellular] ⇌ 2 L-Serine [cytosol] + 2 H+ [cytosol] | several | - | - | -
Cotransport of L-alanine and H+ | 2 L-Alanine [extracellular] + 2 H+ [extracellular] ⇌ 2 L-Alanine [cytosol] + 2 H+ [cytosol] | several | - | - | -
L-Lysine Transport Out Via Proton Antiport Reversible | L-Lysine [extracellular] + H+ [extracellular] ⇌ L-Lysine [cytosol] + H+ [cytosol] | several | - | - | -
D-Glucose Transport Via Pep:Pyr Pts | D-Glucose [extracellular] + Phosphoenolpyruvate [cytosol] → Pyruvate [cytosol] + D-glucose-6-phosphate [cytosol] | several | - | - | -
Cotransport of L-glycine and H+ | 2 Glycine [extracellular] + 2 H+ [extracellular] ⇌ 2 Glycine [cytosol] + 2 H+ [cytosol] | several | - | - | -